Organism: Pisum sativum
Source: MapMan bin assignment (PLAZA 5.0)

Genes assigned to this bin (1):
- Psat0s118g0040

MapMan bin: Cytoskeleton organisation > microfilament network > actin polymerisation > Arp2/3 actin polymerization initiation complex > component ArpC5
Identifier: 20.2.2.1.7
Parent bin: Cytoskeleton organisation > microfilament network > actin polymerisation > Arp2/3 actin polymerization initiation complex
